Solute transport > carrier-mediated transport > BART superfamily > AEC family > auxin efflux transporter (PIN)
Brassica rapa, MapMan bin assignment (PLAZA 5.0)

Identifier: 24.2.5.2.1
Parent bin: Solute transport > carrier-mediated transport > BART superfamily > AEC family

Genes assigned to this bin (15):
- BraA02t08204Z
- BraA02t05943Z
- BraA10t44328Z
- BraA07t31495Z
- BraA02t05259Z
- BraA10t44438Z
- BraA07t31294Z
- BraA07t31790Z
- BraA07t30724Z
- BraA02t06924Z
- BraA03t10607Z
- BraA08t34768Z
- BraA03t10111Z
- BraA10t43533Z
- BraA07t29163Z
